Organism: Nocardioides marmoriginsengisoli. Proteins placed by automatic annotation (unreviewed entries).

Member: molybdopterin molybdotransferase (EC 2.10.1.1). Genes: EFK50_11585 (A0A3N0CG07)
  adenylyl-molybdopterin + molybdate = Mo-molybdopterin + AMP + H(+) [RHEA:35047]
Member: GTP 3',8-cyclase (EC 4.1.99.22). Genes: moaA (EFK50_01855, A0A3N0CQW5)
  GTP + AH2 + S-adenosyl-L-methionine = (8S)-3',8-cyclo-7,8-dihydroguanosine 5'-triphosphate + 5'-deoxyadenosine + L-methionine + A + H(+) [RHEA:49576]
Member: cyclic pyranopterin monophosphate synthase (EC 4.6.1.17). Genes: moaC (EFK50_11590, A0A3N0CGQ8)
  (8S)-3',8-cyclo-7,8-dihydroguanosine 5'-triphosphate = cyclic pyranopterin phosphate + diphosphate [RHEA:49580]
Other members. Genes: EFK50_11595 (A0A3N0CG15)

Pathway: molybdopterin biosynthesis (cofactor biosynthesis) in Nocardioides marmoriginsengisoli.
